Organism: Homo sapiens
Evidence: text mining, prediction, high-throughput screens or automatic expansion of pathway diagrams; not curated as such by hand

Text-mined or predicted regulation:
- TP73 (Tumor protein p73) regulates transcription of [this gene product] [HTRIdb, ReMap, DoRothEA confidence D; PMID 21245298]
- Transcription factors without a cited paper, each regulates transcription of [this gene product]: CEBPA, CTCF, EGR1, FOXA1, FOXP1, GATA2, GATA3, HNF4A, MITF, PRDM14, SOX2, STAT1, TFAP2C, TP53 [PAZAR, DoRothEA confidence D]; ELF3, HNF1B, KLF6, NR1H2 [ReMap, DoRothEA confidence D]

Target: NHS
Identifier: Q6T4R5
Protein name: Actin remodeling regulator NHS